Tetrahydrofolate biosynthesis in Acetobacter pomorum

Class: Cofactor biosynthesis. Proteins placed by automatic annotation (unreviewed entries).

Sub-pathway: 2-amino-4-hydroxy-6-hydroxymethyl-7,8-dihydropteridine diphosphate from 7,8-dihydroneopterin triphosphate
Step 3 of 4: dihydroneopterin aldolase (EC 4.1.2.25). Genes: folB (CSR02_15360, A0A2G4RA78)
  7,8-dihydroneopterin = 6-hydroxymethyl-7,8-dihydropterin + glycolaldehyde [RHEA:10540]

Sub-pathway: 7,8-dihydrofolate from 2-amino-4-hydroxy-6-hydroxymethyl-7,8-dihydropteridine diphosphate and 4-aminobenzoate
Step 2 of 2: tetrahydrofolate synthase (EC 6.3.2.17); dihydrofolate synthase (EC 6.3.2.12). Genes: CSR02_05575 (A0A2G4RDH6)
  (6S)-5,6,7,8-tetrahydrofolyl-(gamma-L-Glu)(n) + L-glutamate + ATP = (6S)-5,6,7,8-tetrahydrofolyl-(gamma-L-Glu)(n+1) + ADP + phosphate + H(+) [RHEA:10580]
  7,8-dihydropteroate + L-glutamate + ATP = 7,8-dihydrofolate + ADP + phosphate + H(+) [RHEA:23584]
  10-formyltetrahydrofolyl-(gamma-L-Glu)(n) + L-glutamate + ATP = 10-formyltetrahydrofolyl-(gamma-L-Glu)(n+1) + ADP + phosphate + H(+) [RHEA:51904]
  (6R)-5,10-methylenetetrahydrofolyl-(gamma-L-Glu)(n) + L-glutamate + ATP = (6R)-5,10-methylenetetrahydrofolyl-(gamma-L-Glu)(n+1) + ADP + phosphate + H(+) [RHEA:51912]

Not placed at a step:
Other members. Genes: folK (CSR02_06620, A0A2G4RD37)
